A KEGG organism pathway
Organism: Halococcus dombrowskii (Prokaryotes > Archaea > Methanobacteriota > Halococcus)
Genes are placed on KEGG's reference pathway by orthology. The organism may not use every step.

## Reactions
* Acrylamide => Acrylic acid. Acrylic acid + Ammonia <=> Acrylamide + H2O (R05551, EC 3.5.1.4). Catalysed by amidase: MUK72_07820.
* 3-Vinylcatechol => 2-Hydroxy-6-oxoocta-2,4,7-trienoate. 3-Vinylcatechol + Oxygen <=> 2-Hydroxy-6-oxoocta-2,4,7-trienoate (R05404, EC 1.13.11.2). Catalysed by catechol 2,3-dioxygenase: MUK72_19310.
* 2-Phenylacetamide => Phenylacetic acid. 2-Phenylacetamide + H2O <=> Phenylacetic acid + Ammonia (R02540, EC 3.5.1.4). Catalysed by amidase: MUK72_07820.
* Phenylacetonitrile => Phenylacetic acid. Phenylacetonitrile + 2 H2O <=> Phenylacetic acid + Ammonia (R07855, EC 3.5.5.1). Catalysed by nitrilase: MUK72_16230.

The pathway described above: Styrene degradation - Halococcus dombrowskii
KEGG pathway hdo00643
Class: Metabolism > Xenobiotics biodegradation and metabolism
